Organism: Vibrio casei. Proteins placed by automatic annotation (unreviewed entries).

Sub-pathway: agmatine from L-arginine
Step 1 of 1: arginine decarboxylase (EC 4.1.1.19). Genes: speA (CIK83_05350, A0A368LMS5)
  L-arginine + H(+) = agmatine + CO2 [RHEA:17641]

Pathway: agmatine biosynthesis (amine and polyamine biosynthesis) in Vibrio casei.
